Organism: Halomicronema hongdechloris C2206. Proteins placed by automatic annotation (unreviewed entries).

Sub-pathway: UMP from uracil
Step 1 of 1: uracil phosphoribosyltransferase (EC 2.4.2.9). Genes: upp (XM38_024800, A0A1Z3HML8)
  UMP + diphosphate = 5-phospho-alpha-D-ribose 1-diphosphate + uracil [RHEA:13017]

Pathway: UMP biosynthesis via salvage pathway (pyrimidine metabolism) in Halomicronema hongdechloris C2206.
